MapMan bin: RNA biosynthesis > RNA polymerase II-dependent transcription > transcription co-activation > MEDIATOR complex > middle module > component MED4
Species: Medicago truncatula
Database: MapMan bin assignment (PLAZA 5.0)
Identifier: 15.3.4.4.2.1
Parent bin: RNA biosynthesis > RNA polymerase II-dependent transcription > transcription co-activation > MEDIATOR complex > middle module

Genes assigned to this bin (2):
- Medtr6g089780
- Medtr8g075790
